Nitrate reduction (assimilation) in Lacisediminihabitans profunda

Class: Nitrogen metabolism. Proteins placed by automatic annotation (unreviewed entries).

Member: assimilatory sulfite reductase (ferredoxin) (EC 1.8.7.1). Genes: nirB (FVP33_13160, A0A5C8UNW0)
  hydrogen sulfide + 6 oxidized [2Fe-2S]-[ferredoxin] + 3 H2O = sulfite + 6 reduced [2Fe-2S]-[ferredoxin] + 7 H(+) [RHEA:23132]
